Pentose phosphate pathway in Salipiger marinus

Class: Carbohydrate degradation. Proteins placed by automatic annotation (unreviewed entries).

Sub-pathway: D-ribose 5-phosphate from D-ribulose 5-phosphate (non-oxidative stage)
Step 1 of 1: ribose-5-phosphate isomerase (EC 5.3.1.6). Genes: rpiA (SAMN04487993_1003149, A0A1G8JMP6)
  aldehydo-D-ribose 5-phosphate = D-ribulose 5-phosphate [RHEA:14657]

Sub-pathway: D-glyceraldehyde 3-phosphate and beta-D-fructose 6-phosphate from D-ribose 5-phosphate and D-xylulose 5-phosphate (non-oxidative stage)
Step 2 of 3: transaldolase (EC 2.2.1.2). Genes: tal (SAMN04487993_1002170, A0A1G8IWX7)
  D-sedoheptulose 7-phosphate + D-glyceraldehyde 3-phosphate = D-erythrose 4-phosphate + beta-D-fructose 6-phosphate [RHEA:17053]

Sub-pathway: D-ribulose 5-phosphate from D-glucose 6-phosphate (oxidative stage)
Step 1 of 3: glucose-6-phosphate dehydrogenase (NADP(+)) (EC 1.1.1.49); glucose-6-phosphate dehydrogenase [NAD(P)(+)] (EC 1.1.1.363). Genes: zwf (SAMN04487993_1009150, A0A1G8N4Q1)
  D-glucose 6-phosphate + NADP(+) = 6-phospho-D-glucono-1,5-lactone + NADPH + H(+) [RHEA:15841]
Step 2 of 3: 6-phosphogluconolactonase (EC 3.1.1.31). Genes: pgl (SAMN04487993_1009151, A0A1G8N4P6)
  6-phospho-D-glucono-1,5-lactone + H2O = 6-phospho-D-gluconate + H(+) [RHEA:12556]
Step 3 of 3: phosphogluconate dehydrogenase (NADP(+)-dependent, decarboxylating) (EC 1.1.1.44). Genes: SAMN04487993_1003265 (A0A1G8JUK0)
  6-phospho-D-gluconate + NADP(+) = D-ribulose 5-phosphate + CO2 + NADPH [RHEA:10116]
